Organism: Thermococcus barophilus MP. Proteins placed by automatic annotation (unreviewed entries).

Sub-pathway: N(1)-(5-phospho-D-ribosyl)glycinamide from 5-phospho-alpha-D-ribose 1-diphosphate
Step 1 of 2: amidophosphoribosyltransferase (EC 2.4.2.14). Genes: purF (TERMP_02033, F0LLH8)
  5-phospho-beta-D-ribosylamine + L-glutamate + diphosphate = 5-phospho-alpha-D-ribose 1-diphosphate + L-glutamine + H2O [RHEA:14905]
Step 2 of 2: phosphoribosylamine--glycine ligase (EC 6.3.4.13). Genes: purD (TERMP_02039, F0LLI4)
  5-phospho-beta-D-ribosylamine + glycine + ATP = N(1)-(5-phospho-beta-D-ribosyl)glycinamide + ADP + phosphate + H(+) [RHEA:17453]

Sub-pathway: N(2)-formyl-N(1)-(5-phospho-D-ribosyl)glycinamide from N(1)-(5-phospho-D-ribosyl)glycinamide (formate route)
Step 1 of 1: phosphoribosylglycinamide formyltransferase 2 (EC 6.3.1.21). Genes: purT (TERMP_02037, F0LLI2)
  N(1)-(5-phospho-beta-D-ribosyl)glycinamide + formate + ATP = N(2)-formyl-N(1)-(5-phospho-beta-D-ribosyl)glycinamide + ADP + phosphate + H(+) [RHEA:24829]

Sub-pathway: 5-amino-1-(5-phospho-D-ribosyl)imidazole from N(2)-formyl-N(1)-(5-phospho-D-ribosyl)glycinamide
Step 1 of 2: phosphoribosylformylglycinamidine synthase (EC 6.3.5.3). Genes: purS (TERMP_02042, F0LLI7), purL (TERMP_02044, F0LLI9)
  N(2)-formyl-N(1)-(5-phospho-beta-D-ribosyl)glycinamide + L-glutamine + ATP + H2O = 2-formamido-N(1)-(5-O-phospho-beta-D-ribosyl)acetamidine + L-glutamate + ADP + phosphate + H(+) [RHEA:17129]
Step 1 of 2: phosphoribosylformylglycinamidine synthase (EC 6.3.5.3); glutaminase (EC 3.5.1.2). Genes: purQ (TERMP_02043, F0LLI8)
  N(2)-formyl-N(1)-(5-phospho-beta-D-ribosyl)glycinamide + L-glutamine + ATP + H2O = 2-formamido-N(1)-(5-O-phospho-beta-D-ribosyl)acetamidine + L-glutamate + ADP + phosphate + H(+) [RHEA:17129]
  L-glutamine + H2O = L-glutamate + NH4(+) [RHEA:15889]
Step 2 of 2: phosphoribosylformylglycinamidine cyclo-ligase (EC 6.3.3.1). Genes: purM (TERMP_02035, F0LLI0)
  2-formamido-N(1)-(5-O-phospho-beta-D-ribosyl)acetamidine + ATP = 5-amino-1-(5-phospho-beta-D-ribosyl)imidazole + ADP + phosphate + H(+) [RHEA:23032]

Sub-pathway: 5-amino-1-(5-phospho-D-ribosyl)imidazole-4-carboxylate from 5-amino-1-(5-phospho-D-ribosyl)imidazole (N5-CAIR route)
Step 2 of 2: 5-(carboxyamino)imidazole ribonucleotide mutase (EC 5.4.99.18). Genes: purE (TERMP_02038, F0LLI3)
  5-carboxyamino-1-(5-phospho-D-ribosyl)imidazole + H(+) = 5-amino-1-(5-phospho-D-ribosyl)imidazole-4-carboxylate [RHEA:13193]

Sub-pathway: 5-amino-1-(5-phospho-D-ribosyl)imidazole-4-carboxamide from 5-amino-1-(5-phospho-D-ribosyl)imidazole-4-carboxylate
Step 1 of 2: phosphoribosylaminoimidazolesuccinocarboxamide synthase (EC 6.3.2.6). Genes: purC (TERMP_02034, F0LLH9)
  5-amino-1-(5-phospho-D-ribosyl)imidazole-4-carboxylate + L-aspartate + ATP = (2S)-2-[5-amino-1-(5-phospho-beta-D-ribosyl)imidazole-4-carboxamido]succinate + ADP + phosphate + 2 H(+) [RHEA:22628]
Step 2 of 2: adenylosuccinate lyase (EC 4.3.2.2). Genes: TERMP_01002 (F0LMJ9)
  N(6)-(1,2-dicarboxyethyl)-AMP = fumarate + AMP [RHEA:16853]
  (2S)-2-[5-amino-1-(5-phospho-beta-D-ribosyl)imidazole-4-carboxamido]succinate = 5-amino-1-(5-phospho-beta-D-ribosyl)imidazole-4-carboxamide + fumarate [RHEA:23920]

Sub-pathway: 5-formamido-1-(5-phospho-D-ribosyl)imidazole-4-carboxamide from 5-amino-1-(5-phospho-D-ribosyl)imidazole-4-carboxamide (formate route)
Step 1 of 1: formate--phosphoribosylaminoimidazolecarboxamide ligase (EC 6.3.4.23). Genes: purP (TERMP_02032, F0LLH7)
  5-amino-1-(5-phospho-beta-D-ribosyl)imidazole-4-carboxamide + formate + ATP = 5-formamido-1-(5-phospho-D-ribosyl)imidazole-4-carboxamide + ADP + phosphate [RHEA:24836]

Pathway: IMP biosynthesis via de novo pathway (purine metabolism) in Thermococcus barophilus MP.
